AGORA2 Alistipes senegalensis JC50: Pyruvate metabolism
Organism: Alistipes senegalensis JC50
14 reactions and 15 genes.

1. aldehyde dehydrogenase (aminoacetaldehyde, nad[c]), EC 1.2.1.3
   Aminoacetaldehyde + H2O + NAD+ <=> Glycine + 2 H+ + NADH  (cytosol)
   Genes: HGAL_RS03540
   MetaNetX MNXR27865

2. acetate kinase, EC 2.7.2.1
   Acetate + ATP <=> Acetyl phosphate + ADP  (cytosol)
   Genes: HGAL_RS09030
   MetaNetX MNXR390

3. phosphotransacetylase, EC 2.3.1.8
   Acetyl-CoA + phosphate <=> Acetyl phosphate + CoA  (cytosol)
   MetaNetX MNXR4502

4. alcohol dehydrogenase (butanol), EC 1.1.1.-
   butanol + NAD+ <=> Butanal + H+ + NADH  (cytosol)
   Genes: unknown gene and HGAL_RS02095
   MetaNetX MNXR15352

5. Malic Enzyme (NADP), EC 1.1.1.40
   L-malate + NADP+ => CO2 + NADPH + Pyruvate  (cytosol)
   Genes: HGAL_RS02440
   Rhea 18256; KEGG R00216; MetaNetX MNXR101443

6. D-Lactate Dehydrogenase, EC 1.1.1.28
   D-lactate + NAD+ <=> H+ + NADH + Pyruvate  (cytosol)
   Genes: HGAL_RS04690
   Rhea 16372; KEGG R00704; MetaNetX MNXR101037

7. pyruvate formate lyase, EC 2.3.1.54
   CoA + Pyruvate => Acetyl-CoA + Formate  (cytosol)
   Genes: (HGAL_RS12990 or HGAL_RS12070) or (HGAL_RS17155 or HGAL_RS12075 or HGAL_RS16930)
   MetaNetX MNXR4175

8. Pyruvate-flavodoxin oxidoreductase (EC 1.2.7.-), EC 1.2.7.1
   Acetyl-CoA + CO2 + Reduced ferredoxin <=> CoA + Oxidized ferredoxin + H+ + Pyruvate  (cytosol)
   Genes: HGAL_RS09285
   MetaNetX MNXR84837

9. Methylglyoxal Synthase, EC 4.2.3.3
   Dihydroxyacetone phosphate => methylglyoxal + phosphate  (cytosol)
   Genes: HGAL_RS04195
   Rhea 17940; KEGG R01016; MetaNetX MNXR101551

10. Lactoylglutathione Lyase, EC 4.4.1.5
   Reduced glutathione + methylglyoxal => (R)-S-lactoylglutathionate(1-)  (cytosol)
   Genes: HGAL_RS16045
   Rhea 19072; KEGG R02530; MetaNetX MNXR100355

11. Hydroxyacylglutathione Hydrolase, EC 3.1.2.6
   H2O + (R)-S-lactoylglutathionate(1-) => Reduced glutathione + H+ + D-lactate  (cytosol)
   Genes: HGAL_RS14440
   Rhea 25248; KEGG R01736; MetaNetX MNXR100353

12. D-Lactate dehydrogenase irreversible, EC 1.1.2.4, 1.1.2.5
   2 Ferricytochrome c + D-lactate => 2 Ferrocytochrome C + 2 H+ + Pyruvate  (cytosol)
   Genes: HGAL_RS04690
   MetaNetX MNXR68632

13. D-lactate dehydrogenase, EC 1.1.2.4
   D-lactate + Ubiquinone-8 => Pyruvate + Ubiquinol-8  (cytosol)
   Genes: HGAL_RS04690
   MetaNetX MNXR69308

14. phosphoenolpyruvate carboxylase, reversible, EC 4.1.1.31
   H+ + Oxaloacetate + phosphate <=> CO2 + H2O + Phosphoenolpyruvate  (cytosol)
   Genes: HGAL_RS03220
   MetaNetX MNXR4381

Genes: HGAL_RS03540, HGAL_RS09030, HGAL_RS02095, HGAL_RS04690, HGAL_RS14440, HGAL_RS16045, HGAL_RS02440, HGAL_RS04195, HGAL_RS12990, HGAL_RS12070, HGAL_RS17155, HGAL_RS12075, HGAL_RS16930, HGAL_RS09285, HGAL_RS03220